(S)-3-hydroxy-3-methylglutaryl-CoA degradation in Dissoconium aciculare CBS 342.82

Class: Metabolic intermediate metabolism. Proteins placed by automatic annotation (unreviewed entries).

Sub-pathway: acetoacetate from (S)-3-hydroxy-3-methylglutaryl-CoA
Step 1 of 1: hydroxymethylglutaryl-CoA lyase (EC 4.1.3.4). Genes: K489DRAFT_389780 (A0A6J3M2C2)
  (3S)-3-hydroxy-3-methylglutaryl-CoA = acetoacetate + acetyl-CoA [RHEA:24404]
